Gut microbiome atlas model msp_0451: Phenylalanine metabolism
Organism: unclassified Ruminococcus (metagenomic species pangenome msp_0451)
6 reactions.
The model file names no subsystems; reactions are grouped by the subsystem or pathway that their identifiers have in BiGG, VMH, KEGG or MetaCyc, so a group may be only a fragment of its pathway.

1. acetaldehyde:NAD+ oxidoreductase (CoA-acetylating), EC 1.2.1.10
   NAD + CoA + Acetaldehyde -> NADH + Acetyl-CoA + H+  (cytosol)

2. L-Phenylalanine:2-oxoglutarate aminotransferase, EC 2.6.1.1, 2.6.1.1, 2.6.1.9, 2.6.1.5, 2.6.1.57, 2.6.1.58, 2.6.1.9
   2-Oxoglutarate + L-Phenylalanine <-> L-Glutamate + Phenylpyruvate  (cytosol)

3. 4-hydroxy-2-oxopentanoate pyruvate-lyase, EC 4.1.3.39
   Pyruvate + Acetaldehyde <-> 4-Hydroxy-2-oxovalerate  (cytosol)

4. Phenylacetate:CoA ligase, EC 6.2.1.30
   ATP + CoA + PACT -> PPi + AMP + Phenylacetyl-CoA  (cytosol)

5. 2-hydroxy-6-ketonona-2,4-dienedioic acid hydrolase, EC 3.7.1.-
   H2O + 2-Hydroxy-6-oxonona-2,4-diene-1,9-dioate -> Succinate + H+ + Oxopent-4-enoate  (cytosol)

6. 2-hydroxy-6-ketononotrienedioate hydrolase, EC 3.7.1.-
   H2O + 2-Hydroxy-6-ketononatrienedioate -> H+ + Fumarate + Oxopent-4-enoate  (cytosol)